Terpenoid backbone biosynthesis - Legionella waltersii
KEGG pathway lwa00900
Organism: Legionella waltersii (Prokaryotes > Bacteria > other Gammaproteobacteria > Legionella)
The steps and any description are KEGG's general ones. This genome's genes are matched to them by orthology.
Class: Metabolism > Metabolism of terpenoids and polyketides

Terpenoids, also known as isoprenoids, are a large class of natural products consisting of isoprene (C5) units. There are two biosynthetic pathways, the mevalonate pathway and the non-mevalonate pathway or the MEP/DOXP pathway, for the terpenoid building blocks: isopentenyl diphosphate (IPP) and dimethylallyl diphosphate (DMAPP). The action of prenyltransferases then generates higher-order building blocks: geranyl diphosphate (GPP), farsenyl diphosphate (FPP), and geranylgeranyl diphosphate (GGPP), which are the precursors of monoterpenoids (C10), sesquiterpenoids (C15), and diterpenoids (C20), respectively. Condensation of these building blocks gives rise to the precursors of sterols (C30) and carotenoids (C40). The MEP/DOXP pathway is absent in higher animals and fungi, but in green plants the MEP/DOXP and mevalonate pathways co-exist in separate cellular compartments. The MEP/DOXP pathway, operating in the plastids, is responsible for the formation of essential oil monoterpenes and linalyl acetate, some sesquiterpenes, diterpenes, and carotenoids and phytol. The mevalonate pathway, operating in the cytosol, gives rise to triterpenes, sterols, and most sesquiterpenes.

C10-C20 isoprenoid biosynthesis, bacteria (module M00364, complete in this genome)
(1) Dimethylallyl diphosphate + Isopentenyl diphosphate => Geranyl diphosphate. Dimethylallyl diphosphate + Isopentenyl diphosphate <=> Diphosphate + Geranyl diphosphate (R01658, EC 2.5.1.1). Catalysed by farnesyl diphosphate synthase: ispA (SAMEA4504053_2444), SAMEA4504053_2567.
(2) Geranyl diphosphate + Isopentenyl diphosphate => trans,trans-Farnesyl diphosphate. Geranyl diphosphate + Isopentenyl diphosphate <=> Diphosphate + trans,trans-Farnesyl diphosphate (R02003, EC 2.5.1.10). Catalysed by farnesyl diphosphate synthase: ispA, SAMEA4504053_2567.
(3) trans,trans-Farnesyl diphosphate + Isopentenyl diphosphate => Geranylgeranyl diphosphate. Reaction R02061. No gene is listed for this step.

C5 isoprenoid biosynthesis, mevalonate pathway (module M00095, partly present)
(1) Acetyl-CoA <=> Acetoacetyl-CoA. 2 Acetyl-CoA <=> CoA + Acetoacetyl-CoA (R00238, EC 2.3.1.9). Catalysed by acetyl-CoA C-acetyltransferase: pcaF_2 (SAMEA4504053_1825), paaJ (SAMEA4504053_2017).
(2) Acetoacetyl-CoA + Acetyl-CoA => (S)-3-Hydroxy-3-methylglutaryl-CoA. Reaction R01978. No gene is listed for this step.
(3) (S)-3-Hydroxy-3-methylglutaryl-CoA => (R)-Mevalonate. Reaction R02082. No gene is listed for this step.
(4) (R)-Mevalonate => (R)-5-Phosphomevalonate. ATP + (R)-Mevalonate <=> ADP + (R)-5-Phosphomevalonate (R02245, EC 2.7.1.36). Catalysed by mevalonate kinase: SAMEA4504053_2293, SAMEA4504053_2445.
(5) (R)-5-Phosphomevalonate => (R)-5-Diphosphomevalonate. Reaction R03245. No gene is listed for this step.
(6) (R)-5-Diphosphomevalonate => Isopentenyl diphosphate. ATP + (R)-5-Diphosphomevalonate <=> ADP + Orthophosphate + Isopentenyl diphosphate + CO2 (R01121, EC 4.1.1.33). Catalysed by diphosphomevalonate decarboxylase: SAMEA4504053_2294.
(7) Isopentenyl diphosphate <=> Dimethylallyl diphosphate (R01123, EC 5.3.3.2). Catalysed by isopentenyl-diphosphate Delta-isomerase: fni (SAMEA4504053_2304), idi (SAMEA4504053_2443).

Further reactions
- (S)-3-Hydroxy-3-methylglutaryl-CoA <=> (R)-Mevalonate. (R)-Mevalonate + CoA + 2 NAD+ <=> (S)-3-Hydroxy-3-methylglutaryl-CoA + 2 NADH + 2 H+ (R02081, EC 1.1.1.88). Catalysed by hydroxymethylglutaryl-CoA reductase: mvaA_1 (SAMEA4504053_2305), mvaA_2 (SAMEA4504053_2440).
- trans-Anhydromevalonate 5-phosphate => Isopentenyl phosphate. trans-Anhydromevalonate 5-phosphate <=> Isopentenyl phosphate + CO2 (R12895, EC 4.1.1.126). Catalysed by flavin prenyltransferase: ubiX (SAMEA4504053_3413).
- trans,trans-Farnesyl diphosphate => di-trans,poly-cis-Undecaprenyl diphosphate. trans,trans-Farnesyl diphosphate + 8 Isopentenyl diphosphate <=> di-trans,poly-cis-Undecaprenyl diphosphate + 8 Diphosphate (R06447, EC 2.5.1.31). Catalysed by undecaprenyl diphosphate synthase: uppS (SAMEA4504053_0799).
- trans,trans-Farnesyl diphosphate => all-trans-Octaprenyl diphosphate. trans,trans-Farnesyl diphosphate + 5 Isopentenyl diphosphate <=> all-trans-Octaprenyl diphosphate + 5 Diphosphate (R09248, EC 2.5.1.90). Catalysed by octaprenyl-diphosphate synthase: ispB (SAMEA4504053_3153).

Modules complete in this genome
- C10-C20 isoprenoid biosynthesis, bacteria (M00364)
